Pyruvate fermentation to lactate in Anabarilius grahami

Class: Fermentation. Proteins placed by automatic annotation (unreviewed entries).

Sub-pathway: (S)-lactate from pyruvate
Step 1 of 1: L-lactate dehydrogenase (EC 1.1.1.27). Genes: DPX16_13010 (A0A3N0XDS5), DPX16_3032 (A0A3N0XJN9)
  (S)-lactate + NAD(+) = pyruvate + NADH + H(+) [RHEA:23444]
